Thiamine biosynthesis in Pontivivens ytuae MT2928

Genome GCF_015679265.1 (Alphaproteobacteria); 4 of 11 orthologous groups present.

- ThiD, Hydroxymethylpyrimidine/phosphomethylpyrimidine kinase (COG0351; EC 2.7.1.49;EC 2.7.4.7): I0K15_RS13365 (WP_196102007.1, 269 aa)
  4-amino-5-hydroxymethyl-2-methylpyrimidine + ATP = 4-amino-2-methyl-5-(phosphooxymethyl)pyrimidine + ADP + H(+); 4-amino-2-methyl-5-(phosphooxymethyl)pyrimidine + ATP = 4-amino-2-methyl-5-(diphosphooxymethyl)pyrimidine + ADP
- ThiE, Thiamine monophosphate synthase (COG0352; EC 2.5.1.3): I0K15_RS13360 (WP_196102006.1, 204 aa), I0K15_RS14745 (WP_196102261.1, 202 aa)
  (1) 2-[(2R,5Z)-2-carboxy-4-methylthiazol-5(2H)-ylidene]ethyl phosphate + 4-amino-2-methyl-5-(diphosphooxymethyl)pyrimidine + 2 H(+) = thiamine phosphate + CO2 + diphosphate. (2) 2-(2-carboxy-4-methylthiazol-5-yl)ethyl phosphate + 4-amino-2-methyl-5-(diphosphooxymethyl)pyrimidine + 2 H(+) = thiamine phosphate + CO2 + diphosphate. (3) 4-methyl-5-(2-phosphooxyethyl)-thiazole + 4-amino-2-methyl-5-(diphosphooxymethyl)pyrimidine + H(+) = thiamine phosphate + diphosphate
- ThiM, Hydroxyethylthiazole kinase (COG2145; EC 2.7.1.50): I0K15_RS13355 (WP_196102005.1, 262 aa)
  5-(2-hydroxyethyl)-4-methylthiazole + ATP = 4-methyl-5-(2-phosphooxyethyl)-thiazole + ADP + H(+)
- ThiN, Thiamine pyrophosphokinase (COG1564; EC 2.7.6.2): I0K15_RS05320 (WP_196104365.1, 216 aa)
  thiamine + ATP = thiamine diphosphate + AMP + H(+)
Not found in this genome: ThiC (COG0422), ThiS (COG2104), ThiI (COG0301), ThiG (COG2022), ThiH (COG1060), ThiL (COG0611), ThiR (COG1992)
